MapMan bin: Protein homeostasis > proteolysis > threonine-type peptidase activities
Species: Oryza sativa ssp. japonica
Database: MapMan bin assignment (PLAZA 5.0)
Identifier: 19.4.4
Parent bin: Protein homeostasis > proteolysis
Child terms with annotated genes: Protein homeostasis > proteolysis > threonine-type peptidase activities > T3-class gamma-glutamyl transpeptidase (GGT) (3)

Protein homeostasis > proteolysis > threonine-type peptidase activities > T3-class gamma-glutamyl transpeptidase (GGT) (3):
- LOC4324525 (glutathione hydrolase 3)
- LOC4324526 (glutathione hydrolase 3)
- LOC4336033 (glutathione hydrolase 1)
